Tetrahydrofolate biosynthesis in Pseudomonas savastanoi pv. phaseolicola 1448A

Class: Cofactor biosynthesis. Proteins placed by automatic annotation (unreviewed entries).

Sub-pathway: 2-amino-4-hydroxy-6-hydroxymethyl-7,8-dihydropteridine diphosphate from 7,8-dihydroneopterin triphosphate
Step 3 of 4: dihydroneopterin aldolase (EC 4.1.2.25); 7,8-dihydroneopterin epimerase (EC 5.1.99.8). Genes: folB1 (PSPPH_0624, Q48NU6)
  7,8-dihydroneopterin = 6-hydroxymethyl-7,8-dihydropterin + glycolaldehyde [RHEA:10540]
  7,8-dihydroneopterin = 7,8-dihydromonapterin [RHEA:45328]

Sub-pathway: 7,8-dihydrofolate from 2-amino-4-hydroxy-6-hydroxymethyl-7,8-dihydropteridine diphosphate and 4-aminobenzoate
Step 1 of 2: dihydropteroate synthase (EC 2.5.1.15). Genes: folP (PSPPH_4197, Q48E71)
  (7,8-dihydropterin-6-yl)methyl diphosphate + 4-aminobenzoate = 7,8-dihydropteroate + diphosphate [RHEA:19949]
Step 2 of 2: tetrahydrofolate synthase (EC 6.3.2.17); dihydrofolate synthase (EC 6.3.2.12). Genes: folC (PSPPH_1659, Q48L23)
  (6S)-5,6,7,8-tetrahydrofolyl-(gamma-L-Glu)(n) + L-glutamate + ATP = (6S)-5,6,7,8-tetrahydrofolyl-(gamma-L-Glu)(n+1) + ADP + phosphate + H(+) [RHEA:10580]
  7,8-dihydropteroate + L-glutamate + ATP = 7,8-dihydrofolate + ADP + phosphate + H(+) [RHEA:23584]
  10-formyltetrahydrofolyl-(gamma-L-Glu)(n) + L-glutamate + ATP = 10-formyltetrahydrofolyl-(gamma-L-Glu)(n+1) + ADP + phosphate + H(+) [RHEA:51904]
  (6R)-5,10-methylenetetrahydrofolyl-(gamma-L-Glu)(n) + L-glutamate + ATP = (6R)-5,10-methylenetetrahydrofolyl-(gamma-L-Glu)(n+1) + ADP + phosphate + H(+) [RHEA:51912]

Sub-pathway: 5,6,7,8-tetrahydrofolate from 7,8-dihydrofolate
Step 1 of 1: dihydrofolate reductase (EC 1.5.1.3). Genes: folA (PSPPH_4771, Q48CM2)
  (6S)-5,6,7,8-tetrahydrofolate + NADP(+) = 7,8-dihydrofolate + NADPH + H(+) [RHEA:15009]

Not placed at a step:
Other members. Genes: folK2 (PSPPH_0855, Q48N85), folK1 (PSPPH_0625, Q48NU5)
